Succinyl-CoA degradation in Geotrypetes seraphini

Class: Ketone metabolism. Proteins placed by automatic annotation (unreviewed entries).

Sub-pathway: acetoacetyl-CoA from succinyl-CoA
Step 1 of 1: 3-oxoacid CoA-transferase (EC 2.8.3.5). Genes: OXCT1 (A0A6P8QKW4)
  a 3-oxo acid + succinyl-CoA = a 3-oxoacyl-CoA + succinate [RHEA:24564]
  acetoacetate + succinyl-CoA = acetoacetyl-CoA + succinate [RHEA:25480]
